Starch and sucrose metabolism in Staphylococcus roterodami
Subsystem of 2699836.3 (emmamglass/ProbioticsAndWomensHealth), a genome-scale metabolic model of Staphylococcus roterodami. It holds 13 reactions and 16 genes.
The model file names no subsystems; reactions are grouped by the subsystem or pathway that their identifiers have in BiGG, VMH, KEGG or MetaCyc, so a group may be only a fragment of its pathway.
The model names genes by KEGG entries, such as dco:SAMEA4475696_1400. These are probably homologs, not this organism's own genes.

1. maltose glucohydrolase, EC 3.2.1.20
   Maltose + H2O <=> 2 ALPHA-D-GLUCOSE  (cytosol)
   Genes: dco:SAMEA4475696_1400 or suh:SAMSHR1132_13460

2. R06088, EC 3.2.1.20, 3.2.1.26, 3.2.1.48
   H2O + Sucrose <=> FRUCTOSE + ALPHA-D-GLUCOSE  (cytosol)
   Genes: dco:SAMEA4475696_1400 or suh:SAMSHR1132_18630 or suh:SAMSHR1132_13460

3. Alpha,Alpha-Trehalose-6-Phosphate Phosphoglucohydrolase, EC 3.2.1.122
   Trehalose 6-phosphate + H2O <=> ALPHA-D-GLUCOSE + 6-O-phosphonato-alpha-D-glucopyranose  (cytosol)
   Genes: sar:SAR0474

4. Hexokinase, EC 2.7.1.1, 2.7.1.4
   ATP + FRUCTOSE <=> ADP + H+ + 6-O-phosphonato-beta-D-fructofuranose  (cytosol)
   Genes: suh:SAMSHR1132_18620

5. beta-D-Glucose 1-phosphate 1,6-phosphomutase, EC 5.4.2.6
   beta-D-Glucose 1-phosphate <=> beta-D-Glucose 6-phosphate  (cytosol)
   Genes: tmw:THMA_1279

6. rxn11965, EC 2.7.1.69
   TRHL + Protein N-pros-phosphohistidine <=> Trehalose 6-phosphate + Protein histidine  (cytosol)
   Genes: sar:SAR0473 or skl:C7J89_08680 or suh:SAMSHR1132_12640

7. R06212, EC 2.7.1.69
   Sucrose + Protein N-pros-phosphohistidine <=> 6-Phosphosucrose + Protein histidine  (cytosol)
   Genes: suh:SAMSHR1132_01670 or suh:SAMSHR1132_22060

8. Beta-Fructofuranosidase, EC 3.2.1.26
   H2O + 6-Phosphosucrose <=> D-glucose-6-phosphate + D-Fructose  (cytosol)
   Genes: suh:SAMSHR1132_18630

9. Sucrose-Phosphatase, EC 3.1.3.24
   H2O + 6-Phosphosucrose => Phosphate + Sucrose  (cytosol)
   Genes: syl:AWQ21_05190

10. Protein-N(pai)-phosphohistidine:sugar N(pai)-phosphotransferase, EC 2.7.1.69
   Maltose + Protein N-pros-phosphohistidine <=> maltose-6-phosphate + Protein histidine  (cytosol)
   Genes: suh:SAMSHR1132_21480 or skl:C7J89_08680 or suh:SAMSHR1132_12640 or suh:SAMSHR1132_02100

11. D-Glucoside glucohydrolase, EC 3.2.1.21
   D-Glucoside + H2O <=> ROH + D-Glucose  (cytosol)
   Genes: mfol:DXT68_14260

12. Cellobiose Glucohydrolase, EC 3.2.1.21
   CELB + H2O <=> 2 beta-D-Glucose  (cytosol)
   Genes: mfol:DXT68_14260

13. UDP glucuronic epimerase, EC 5.1.3.6
   UDPglucuronate <=> UDPgalacturonate  (cytosol)
   Genes: deo:CAY53_10930